Organism: Olea europaea

Inferred computationally, by protein orthology, from the curated rice pathway; names of forms and residue numbers follow that pathway's proteins.

Steps in order:

1. aspartate kinase
L-Asp + ATP -> L-aspartyl-4-phosphate + ADP
Location: cytosol
Catalysed by: aspartate kinase, aspartate kinase activity (EC 2.7.2.4)
Where:
  L-Asp = L-aspartate(1-)
  L-aspartyl-4-phosphate = 4-phospho-L-aspartic acid
  aspartate kinase = any of Homologues of aspartokinase (LOC_OS03G63330.1), Homologues of bifunctional aspartokinase/homoserine dehydrogenase (LOC_OS08G25390.1)
  Homologues of aspartokinase (LOC_OS03G63330.1) = any of OE9A040746, OE9A074954
  Homologues of bifunctional aspartokinase/homoserine dehydrogenase (LOC_OS08G25390.1) = any of OE9A060632, OE9A057108, OE9A101202, OE9A064724
Followed by: step 2
Leads on, in another pathway, to: aspartate-semialdehyde dehydrogenase plastidic

2. aspartate-semialdehyde dehydrogenase
L-aspartyl-4-phosphate + NADPH + H+ -> L-aspartate-semialdehyde + NADP+ + Pi
Location: cytosol
Catalysed by: aspartate-semialdehyde dehydrogenase, aspartate-semialdehyde dehydrogenase (NADP+) activity (EC 1.2.1.11)
Where:
  L-aspartate-semialdehyde = L-aspartic 4-semialdehyde
  aspartate-semialdehyde dehydrogenase = any of Homologues of semialdehyde dehydrogenase (LOC_OS03G42110.1), OE9A089637
  Homologues of semialdehyde dehydrogenase (LOC_OS03G42110.1) = any of OE9A077431, OE9A119626
Followed by: step 3
Leads on, in another pathway, to: dihydrodipicolinate synthase

3. homoserine dehydrogenase
L-aspartate-semialdehyde + H+ + NAD(P)H -> homoserine + NAD(P)+
Location: cytosol
Catalysed by: homoserine dehydrogenase, homoserine dehydrogenase activity (EC 1.1.1.3)
Where:
  NAD(P)H = any of NADH, NADPH
  homoserine = L-homoserine
  NAD(P)+ = any of NAD+, NADP+
  homoserine dehydrogenase = any of OE9A030615, Homologues of bifunctional aspartokinase/homoserine dehydrogenase (LOC_OS08G25390.1)
Leads on, in another pathway, to: homoserine kinase

Members (10): OE9A030615, OE9A040746, OE9A057108, OE9A060632, OE9A064724, OE9A074954, OE9A077431, OE9A089637, OE9A101202, OE9A119626

These steps make up the pathway: Homoserine biosynthesis
Plant Reactome R-OEU-1119295; GO: L-homoserine biosynthetic process (GO:0009090)

Parent pathway: Amino acid biosynthesis